Organism: Homo sapiens
Category: Metabolic

## Summary
(2Z)-dec-2-enedioylcarnitine is an acylcarnitine. The general role of acylcarnitines is to transport acyl-groups, organic acids and fatty acids, from the cytoplasm into the mitochondria so that they can be broken down to produce energy. As part of this process, (2Z)-dec-2-enedioic acid is first transported into the cell via the long-chain fatty acid transport protein 1 (FATP1). Once inside the cell it undergoes a reaction to form an acyl-CoA derivative called (2Z)-dec-2-enedioyl-CoA. This reaction is facilitated by the long-chain fatty-acid CoA ligase 1 protein, which adds a CoA moiety to appropriate acyl groups. Many acyl-CoA groups will then further react with other zwitterionic compounds such as carnitine (to form acylcarnitines) and amino acids (to form acyl amides). The carnitine needed to form acylcarnitines inside the cell is transported into the cell by the organic cation/carnitine transporter 2. In forming an acylcarnitine derivative, (2Z)-dec-2-enedioyl-CoA reacts with L-carnitine to form (2Z)-dec-2-enedioylcarnitine. This reaction is catalyzed by carnitine O-palmitoyltransferase. This enzyme resides in the mitochondrial outer membrane. While this reaction takes place, the (2Z)-dec-2-enedioylcarnitine is moved into the mitochondrial intermembrane space. Following the reaction, the newly synthesized acylcarnitine is transported into the mitochondrial matrix by a mitochondrial carnitine/acylcarnitine carrier protein found in the mitochondrial inner membrane. Once in the matrix, (2Z)-dec-2-enedioylcarnitine can react with the carnitine O-palmitoyltransferase 2 enzyme found in the mitochondrial inner membrane to once again form (2Z)-dec-2-enedioyl-CoA and L-carnitine. (2Z)-dec-2-enedioyl-CoA then enters into the mitochondrial beta-oxidation pathway to form aceytl-CoA. Acetyl-CoA can go on to enter the TCA cycle, or it can react with L-carnitine to form L-acetylcarnitine in a reaction catalyzed by Carnitine O-acetyltransferase. This reaction can occur in both directions, and L-acetylcarnitine and CoA can react to form acetyl-CoA and L-carnitine in certain circumstances. Finally, acetyl-CoA in the cytosol can be catalyzed by acetyl-CoA carboxylase 1 to form malonyl-CoA, which inhibits the action of carnitine O-palmitoyltransferase 1, thereby preventing (2Z)-dec-2-enedioylcarnitine from forming and thereby preventing it from being transported into the mitochondria.

## Reactions among these elements
1. Malonyl-CoA => Acetyl-CoA + Carbon dioxide; enzyme: Malonyl-CoA decarboxylase, mitochondrial (MLYCD)
2. Acetyl-CoA + L-Carnitine <=> L-Acetylcarnitine + Coenzyme A; enzyme: Carnitine O-acetyltransferase (CRAT)
3. L-Acetylcarnitine + L-Carnitine => Acetyl-CoA + Coenzyme A; enzyme: Carnitine O-acetyltransferase (CRAT)
4. Acetyl-CoA => Malonyl-CoA; enzyme: Acetyl-CoA carboxylase 1 (ACACA)

## Proteins
Carnitine O-palmitoyltransferase 1, liver isoform (CPT1A, P50416); Long-chain fatty acid transport protein 1 (SLC27A1, Q6PCB7); Mitochondrial carnitine/acylcarnitine carrier protein (SLC25A20, O43772); Long-chain-fatty-acid--CoA ligase 1 (ACSL1, P33121); Acetyl-CoA carboxylase 1 (ACACA, Q13085); Malonyl-CoA decarboxylase, mitochondrial (MLYCD, O95822); Carnitine O-palmitoyltransferase 2, mitochondrial (CPT2, P23786); Carnitine O-acetyltransferase (CRAT, P43155); Transporter

## Genes in the diagram
SLC22A5

## Compounds and other labels in the diagram
Acetyl-CoA; Adenosine monophosphate; Adenosine triphosphate; Biotin; Carbon dioxide; Coenzyme A; Fatty Acids; L-Acetylcarnitine; L-Carnitine; Magnesium; Malonyl-CoA; Manganese; Pyrophosphate

## References
PMID 1607358, PMID 8584017, PMID 14702039, PMID 12189492, PMID 7892212

Pathway: Acylcarnitine (2Z)-dec-2-enedioylcarnitine (SMP0123876, PW125332)